3-methylglutaconic aciduria type 5
Mus musculus, Rat Genome Database disease ontology annotations

A 3-methylglutaconic aciduria that has material basis in homozygous mutation in the DNAJC19 gene on chromosome 3q26.33.

Identifier: DOID:0110000
Synonyms: 3-methylglutaconic aciduria type V; DCMA; DCMA syndrome; dilated cardiomyopathy with ataxia; DNAJC19-related condition; DNAJC19-RELATED DISORDERS
Parent terms: is a autosomal recessive disease; is a cerebellar ataxia; is a 3-methylglutaconic aciduria; is a dilated cardiomyopathy
Evidence codes: ISO sequence orthology

Genes annotated directly (1):
- Dnajc19 (DnaJ heat shock protein family (Hsp40) member C19): ISO from CTD; ISO from OMIM; ISO from ClinVar PMID:16055927
